Protein modification > hydroxylation > prolyl hydroxylase
Erigeron canadensis, MapMan bin assignment (PLAZA 5.0)

Identifier: 18.9.1
Parent bin: Protein modification > hydroxylation

Genes assigned to this bin (11):
ECA238G1190 ECA232G2988 ECA246G4279 ECA238G1030 ECA232G0804 ECA240G3091 ECA246G2744 ECA238G1362 ECA238G3603 ECA240G4002 ECA238G1141
